Glycerophospholipid metabolism in Chromohalobacter beijerinckii

Class: Membrane lipid metabolism. Proteins placed by automatic annotation (unreviewed entries).

Member: glycerol-3-phosphate dehydrogenase [NAD(P)(+)] (EC 1.1.1.94); glycerol-3-phosphate dehydrogenase (NAD(+)) (EC 1.1.1.8). Genes: gpsA (BTW10_08470, A0A1Q8TDA5)
  sn-glycerol 3-phosphate + NAD(+) = dihydroxyacetone phosphate + NADH + H(+) [RHEA:11092]
  sn-glycerol 3-phosphate + NADP(+) = dihydroxyacetone phosphate + NADPH + H(+) [RHEA:11096]
